EMBL GEMs Porphyrobacter sanguineus DSM 11032: Valine, leucine and isoleucine degradation
Organism: Porphyrobacter sanguineus DSM 11032
5 reactions and 2 genes.
The model file names no subsystems; reactions are grouped by the subsystem or pathway that their identifiers have in BiGG, VMH, KEGG or MetaCyc, so a group may be only a fragment of its pathway.

1. 3-hydroxyacyl-CoA dehydratase (3-hydroxyisobutyryl-CoA) (mitochondria) (ECOAH12), EC 4.2.1.17
   H2O + 2-Methylprop-2-enoyl-CoA => (S)-3-Hydroxyisobutyryl-CoA  (cytosol)

2. 2 Methylprop 2 enoyl CoA  2 Methylbut 2 enoyl CoA (ECOAH9ir), EC 4.2.1.17
   H2O + Trans-2-Methylbut-2-enoyl-CoA <=> (S)-3-Hydroxy-2-methylbutyryl-CoA  (cytosol)
   Genes: WP_072674865.1

3. 3 hydroxyacyl CoA dehydrogenase  2 Methylacetoacetyl CoA (HACD9), EC 1.1.1.35
   NAD+ + (S)-3-Hydroxy-2-methylbutyryl-CoA <=> H+ + NADH + 2-Methyl-3-acetoacetyl-CoA  (cytosol)

4. 2-Methylacetyl-CoA thiolase (MACCOAT), EC 2.3.1.9
   CoA + 2-Methyl-3-acetoacetyl-CoA => Acetyl-CoA + Propanoyl-CoA  (cytosol)
   Genes: WP_072674481.1

5. 2-oxoisovalerate dehydrogenase (acylating; 3-methyl-2-oxopentanoate) (OIVD3), EC 1.2.1.25
   (S)-3-Methyl-2-oxopentanoate + CoA + NAD+ => CO2 + NADH + 2-Methylbutanoyl-CoA  (cytosol)

Genes: WP_072674865.1, WP_072674481.1